Upstream protein: Brsk2
Organism: Mus musculus (translated from human by orthology)
Modification: phosphorylation
Evidence: text mining, prediction, high-throughput screens or automatic expansion of pathway diagrams; not curated as such by hand; the effect may be indirect
Protein name: Serine/threonine-protein kinase BRSK2

Proteins and sites reported downstream:
Bad: Ser155 [REACH; PMID 30573363]
Brsk2: Thr261 [Sparser; PMID 16870137]
Mapt: Ser554 [NCI-PID, REACH, Sparser; PMID 15705853, 17482548, 23583109, 27768972]
Pak1: Thr423 [RLIMS-P, Sparser; PMID 22669945]
Ulk1: Ser317 [REACH, Sparser; PMID 32985588]